Pathway: Methane metabolism - Thermococcus chitonophagus
KEGG pathway tch00680
Organism: Thermococcus chitonophagus (Prokaryotes > Archaea > Methanobacteriota > Thermococcus)
Genes are placed on KEGG's reference pathway by orthology. The organism may not use every step.
Class: Metabolism > Energy metabolism

Methane is metabolized principally by methanotrophs and methanogens in the global carbon cycle. Methanotrophs consume methane as the only source of carbon, while methanogens produce methane as a metabolic byproduct. Methylotrophs, which are microorganisms that can obtain energy for growth by oxidizing one-carbon compounds, such as methanol and methane, are situated between methanotrophs and methanogens. Methanogens can obtain energy for growth by converting a limited number of substrates to methane under anaerobic conditions. Three types of methanogenic pathways are known: CO2 to methane, methanol to methane, and acetate to methane. Methanogens use 2-mercaptoethanesulfonate (CoM; coenzyme M) as the terminal methyl carrier in methanogenesis and have four enzymes for CoM biosynthesis. Coenzyme B-Coenzyme M heterodisulfide reductase (Hdr), requiring for the final reaction steps of methanogenic pathway, is divided into two types: cytoplasmic HdrABC in most methanogens and membrane-bound HdrED in Methanosarcina species. In methanotrophs and methyltrophs methane is oxidized to form formaldehyde, which is at the diverging point for further oxidation to CO2 for energy source and assimilation for biosynthesis. There are three pathways that convert formaldehyde to C2 or C3 compounds: serine pathway, ribulose monophosphate pathway, and xylulose monophosphate pathway. The first two pathways are found in prokaryotes and the third is found in yeast. As a special case of methylotrophs, various amines can be used as carbon sources in trimethylamine metabolism.

Serine biosynthesis, glycerate-3P => serine (module M00020, partly present):
(1) 3-Phospho-D-glycerate => 3-Phosphonooxypyruvate. 3-Phospho-D-glycerate + NAD+ <=> 3-Phosphonooxypyruvate + NADH + H+ (R01513, EC 1.1.1.95). Catalysed by D-3-phosphoglycerate dehydrogenase / 2-oxoglutarate reductase: CHITON_1682.
(2) 3-Phosphonooxypyruvate => O-Phospho-L-serine. Reaction R04173. No gene is listed for this step.
(3) O-Phospho-L-serine => L-Serine. O-Phospho-L-serine + H2O <=> L-Serine + Orthophosphate (R00582, EC 3.1.3.3). Catalysed by phosphoserine phosphatase: CHITON_0025.

Further reactions:
* Glycine => L-Serine. 5,10-Methylenetetrahydrofolate + Glycine + H2O <=> Tetrahydrofolate + L-Serine (R00945, EC 2.1.2.1). Catalysed by glycine hydroxymethyltransferase: CHITON_1885.
* D-Glycerate => 2-Phospho-D-glycerate. D-Glycerate + ATP <=> 2-Phospho-D-glycerate + ADP (R08572, EC 2.7.1.165). Catalysed by glycerate 2-kinase: CHITON_0572.
* 2-Phospho-D-glycerate <=> Phosphoenolpyruvate. 2-Phospho-D-glycerate <=> Phosphoenolpyruvate + H2O (R00658, EC 4.2.1.11). Catalysed by enolase 1/2/3: CHITON_0436, CHITON_1864.
* Phosphoenolpyruvate => Oxaloacetate. Orthophosphate + Oxaloacetate <=> H2O + Phosphoenolpyruvate + CO2 (R00345, EC 4.1.1.31). Catalysed by phosphoenolpyruvate carboxylase: CHITON_0092.
* Coenzyme M 7-mercaptoheptanoylthreonine-phosphate heterodisulfide => Coenzyme B + Coenzyme M. Coenzyme B + Coenzyme M + 2 Reduced ferredoxin + 2 CO2 + 2 H+ <=> Coenzyme M 7-mercaptoheptanoylthreonine-phosphate heterodisulfide + 2 Oxidized ferredoxin + 2 Formate (R11944, EC 1.8.98.6). Catalysed by formate dehydrogenase (coenzyme F420) alpha subunit: CHITON_1559, CHITON_0827.
* L-Tyrosine => Tyramine. L-Tyrosine <=> Tyramine + CO2 (R00736, EC 4.1.1.25). Catalysed by tyrosine decarboxylase / aspartate 1-decarboxylase: CHITON_0593.
* Glycerone phosphate <=> D-Fructose 1,6-bisphosphate. D-Fructose 1,6-bisphosphate <=> Glycerone phosphate + D-Glyceraldehyde 3-phosphate (R01068, EC 4.1.2.13). Catalysed by fructose 1,6-bisphosphate aldolase/phosphatase: CHITON_1246; fructose-bisphosphate aldolase, class I: CHITON_0237.
* D-Fructose 1,6-bisphosphate => D-Fructose 6-phosphate. D-Fructose 1,6-bisphosphate + H2O <=> D-Fructose 6-phosphate + Orthophosphate (R00762, EC 3.1.3.11). Catalysed by fructose 1,6-bisphosphate aldolase/phosphatase: CHITON_1246.
* L-Serine => 5,10-Methylenetetrahydromethanopterin. L-Serine + 5,6,7,8-Tetrahydromethanopterin <=> 5,10-Methylenetetrahydromethanopterin + Glycine + H2O (R09099, EC 2.1.2.1). Catalysed by glycine hydroxymethyltransferase: CHITON_1885.
* 2-Phospho-D-glycerate <=> 3-Phospho-D-glycerate (R01518, EC 5.4.2.12). Catalysed by 2,3-bisphosphoglycerate-independent phosphoglycerate mutase: CHITON_0124.
* Formate => CO2. Formate + NAD+ <=> H+ + CO2 + NADH (R00519, EC 1.17.1.9). Catalysed by formate dehydrogenase iron-sulfur subunit: CHITON_0828.
* Formate => CO2. Formate + Coenzyme F420 <=> CO2 + Reduced coenzyme F420 (R10797, EC 1.17.98.3). Catalysed by formate dehydrogenase (coenzyme F420) alpha subunit: CHITON_1559, CHITON_0827.
* Acetyl-CoA => Pyruvate. 2 Reduced ferredoxin + Acetyl-CoA + CO2 + 2 H+ <=> 2 Oxidized ferredoxin + Pyruvate + CoA (R01196, EC 1.2.7.1). Catalysed by pyruvate ferredoxin oxidoreductase alpha subunit: CHITON_0670; pyruvate ferredoxin oxidoreductase beta subunit: CHITON_0671; pyruvate ferredoxin oxidoreductase delta subunit: CHITON_0669; 2-oxoisovalerate/pyruvate ferredoxin oxidoreductase gamma subunit: CHITON_0665.
* Pyruvate => Phosphoenolpyruvate. ATP + Pyruvate + H2O <=> AMP + Phosphoenolpyruvate + Orthophosphate (R00199, EC 2.7.9.2). Catalysed by pyruvate, water dikinase: CHITON_0228.
* D-Fructose 6-phosphate => D-Fructose 1,6-bisphosphate. ADP + D-Fructose 6-phosphate <=> AMP + D-Fructose 1,6-bisphosphate (R05805, EC 2.7.1.146). Catalysed by ADP-dependent phosphofructokinase/glucokinase: CHITON_1878, CHITON_1323.
